Organism: Aquilegia oxysepala
Source: MapMan bin assignment (PLAZA 5.0)

Genes assigned to this bin (2):
- Aqoxy3G03555
- Aqoxy3G03556

MapMan bin: Protein modification > glycosylation > C-linked glycosylation > C-glucosyltransferase (CGT)
Identifier: 18.1.3.1
Parent bin: Protein modification > glycosylation > C-linked glycosylation
